Histidine metabolism in Legionella spiritensis Mt St Helens 9
Subsystem of EMBL GEMs Legionella spiritensis Mt St Helens 9, a genome-scale metabolic model of Legionella spiritensis Mt St Helens 9. It holds 14 reactions and 16 genes.
The model file names no subsystems; reactions are grouped by the subsystem or pathway that their identifiers have in BiGG, VMH, KEGG or MetaCyc, so a group may be only a fragment of its pathway.

1. Phosphoribosylpyrophosphate synthetase, EC 2.7.6.1
   ATP + Alpha-D-Ribose 5-phosphate <=> AMP + H+ + 5-Phospho-alpha-D-ribose 1-diphosphate  (cytosol)
   Genes: WP_058482775.1 or WP_058483197.1 or WP_058484307.1

2. ATP phosphoribosyltransferase, EC 2.4.2.17
   ATP + 5-Phospho-alpha-D-ribose 1-diphosphate => Diphosphate + 1-(5-Phosphoribosyl)-ATP  (cytosol)
   Genes: WP_058482916.1

3. Phosphoribosyl-ATP pyrophosphatase, EC 3.6.1.31
   H2O + 1-(5-Phosphoribosyl)-ATP => H+ + Diphosphate + 1-(5-Phosphoribosyl)-AMP  (cytosol)
   Genes: WP_058482917.1 or WP_058482923.1

4. Phosphoribosyl-AMP cyclohydrolase, EC 3.5.4.19
   H2O + 1-(5-Phosphoribosyl)-AMP => 1-(5-Phosphoribosyl)-5-[(5-phosphoribosylamino)methylideneamino]imidazole-4-carboxamide  (cytosol)
   Genes: WP_058482917.1 or WP_058482923.1

5. 1-(5-phosphoribosyl)-5-[(5-phosphoribosylamino)methylideneamino)imidazole-4-carboxamide isomerase, EC 5.3.1.16
   1-(5-Phosphoribosyl)-5-[(5-phosphoribosylamino)methylideneamino]imidazole-4-carboxamide <=> 5-[(5-phospho-1-deoxyribulos-1-ylamino)methylideneamino]-1-(5-phosphoribosyl)imidazole-4-carboxamide  (cytosol)
   Genes: WP_058482921.1

6. Imidazole-glycerol-3-phosphate synthase, EC 4.1.3.-
   L-Glutamine + 5-[(5-phospho-1-deoxyribulos-1-ylamino)methylideneamino]-1-(5-phosphoribosyl)imidazole-4-carboxamide => 5-Amino-1-(5-Phospho-D-ribosyl)imidazole-4-carboxamide + D-erythro-1-(Imidazol-4-yl)glycerol 3-phosphate + L-Glutamate + H+  (cytosol)
   Genes: WP_058482920.1 and WP_058482922.1

7. Imidazoleglycerol-phosphate dehydratase, EC 4.2.1.19
   D-erythro-1-(Imidazol-4-yl)glycerol 3-phosphate => H2O + 3-(Imidazol-4-yl)-2-oxopropyl phosphate  (cytosol)
   Genes: WP_058482919.1

8. Histidinol-phosphate transaminase, EC 2.6.1.9
   L-Glutamate + 3-(Imidazol-4-yl)-2-oxopropyl phosphate => 2-Oxoglutarate + L-Histidinol phosphate  (cytosol)
   Genes: WP_058482918.1

9. Histidinol-phosphatase, EC 3.1.3.15
   H2O + L-Histidinol phosphate => L-Histidinol + Phosphate  (cytosol)
   Genes: WP_058482919.1 or WP_058484786.1

10. Histidinol dehydrogenase, EC 1.1.1.23
   H2O + L-Histidinol + 2 NAD+ => 3 H+ + L-Histidine + 2 NADH  (cytosol)
   Genes: WP_058482917.1

11. Histidase r, EC 4.3.1.3
   L-Histidine => Ammonium + Urocanate  (cytosol)
   Genes: WP_058483491.1

12. Urocanase, EC 4.2.1.49
   H2O + Urocanate => 4-Imidazolone-5-propanoate  (cytosol)
   Genes: WP_058483490.1

13. Imidazolonepropionase, EC 3.5.2.7
   H2O + 4-Imidazolone-5-propanoate => H+ + N-Formimidoyl-L-glutamate  (cytosol)
   Genes: WP_058484537.1

14. Formimidoylglutamase, EC 3.5.3.8
   H+ + H2O + N-Formimidoyl-L-glutamate => L-Glutamate + Formamide  (cytosol)
   Genes: WP_058484539.1